protein N-glycosylation initial phase (eukaryotic)

Organism: Camellia sinensis
Source: TeaCyc enzyme list, placed on PMN pathways by enzyme name (computationally predicted pathway/genome database)

Identifier: MANNOSYL-CHITO-DOLICHOL-BIOSYNTHESIS
Synonyms: mannosyl-chito-dolichol biosynthesis; eukaryotic N-linked glycosylation initial steps; dolichyl-diphosphooligosaccharide biosynthesis and attachment
Pathway class: Oligosaccharide Biosynthesis; Protein Glycosylation
Linked pathways: Glc3Man9(GlcNAc)2-[protein] -> protein N-glycosylation (yeast) processing in the ER; UDP-α-D-glucose -> UDP-α-D-glucose biosynthesis I; GDP-α-D-mannose -> GDP-mannose biosynthesis; a dolichyl phosphate -> dolichol and dolichyl phosphate biosynthesis
Evidence in the reference record: experimental
References: PMID 11278778, 10336995, 9878760, 16100113, 15615718, 8472892, 3896128

Summary (from the reference record of this pathway):
General Information: Eukaryotes synthesize asparagine-linked glycans using the lipid-linked precursor, dolichyl-diphosphooligosaccharide. Animals, plants, most fungi, Dictyostelium discoideum (slime mold), and Euglena gracilis use this tetradecasaccharide (14-sugar) precursor, although other protists glycosylate the precursor differently [PMID 15665075, 6088086]. The pathway for N-glycosylation is highly conserved. There is sequence similarity between some of the eukaryotic glycosyltransferases and bacterial transferases involved in murein and lipopolysaccharide biosynthesis. In addition, an N-linked protein glycosylation pathway similar to eukaryotes is found in the archaea (reviewed in [PMID 9878760]). The biosynthetic pathway for this lipid-linked precursor begins with the phosphorylation of dolichol, followed by stepwise addition of sugar residues to form the product dolichyl-diphosphooligosaccharide. This pathway is of particular interest in humans, because defects in the glycosyltransferases involved lead to congenital disorders of glycosylation. The genetic analysis of this pathway in a model organism, the budding yeast Saccharomyces cerevisiae, has helped to elucidate the molecular basis of these disorders (reviewed in [PMID 11306275]). Note that in plants, little information is known concerning the biosynthesis of dolichols [PMID 15336563]. Dolichyl phosphate is the essential carrier lipid for glycosyl residues. Each of the glycosyl residues is added by a specific glycosyltransferase, although not all have been defined [PMID 10517826]. Reactions in this pathway without defined or putative enzymes are indicated as hypothetical. The substrate specificity of these enzymes results in a highly ordered assembly of glycosyl residues [PMID 10336995]. Very little information regarding this pathway is available for the species Arabidopsis thaliana.

Steps:
1. a dolichyl phosphate + UDP-N-acetyl-α-D-glucosamine => N-acetyl-α-D-glucosaminyl-diphosphodolichol + UMP (EC 2.7.8.15; 2.7.8.15-RXN)
   no enzyme is linked to this step in the database
2. N-acetyl-α-D-glucosaminyl-diphosphodolichol + UDP-N-acetyl-α-D-glucosamine => N-acetyl-β-D-glucosaminyl-(1→4)-N-acetyl-α-D-glucosaminyl-diphosphodolichol + H+ + UDP (EC 2.4.1.141; 2.4.1.141-RXN)
   enzyme: N-acetylglucosaminyldiphosphodolichol N-acetylglucosaminyltransferase, encoded by CSS0006579, CSS0010710
3. N-acetyl-β-D-glucosaminyl-(1→4)-N-acetyl-α-D-glucosaminyl-diphosphodolichol + GDP-α-D-mannose => β-D-Man-(1→4)-β-D-GlcNAc-(1→4)-α-D-GlcNAc-diphosphodolichol + H+ + GDP (EC 2.4.1.142; 2.4.1.142-RXN)
   enzyme: chitobiosyldiphosphodolichol beta-mannosyltransferase, encoded by CSS0020755, CSS0001722, CSS0028761, CSS0034423, CSS0034904, CSS0016238
4. β-D-Man-(1→4)-β-D-GlcNAc-(1→4)-α-D-GlcNAc-diphosphodolichol + GDP-α-D-mannose => α-D-Man-(1→3)-β-D-Man-(1→4)-β-D-GlcNAc-(1→4)-α-D-GlcNAc-diphosphodolichol + H+ + GDP (EC 2.4.1.132; RXN-5462)
   enzyme: GDP-Man:Man1GlcNAc2-PP-dolichol alpha-1,3-mannosyltransferase, encoded by CSS0043357, CSS0023821, CSS0028209, CSS0033891
5. α-D-Man-(1→3)-β-D-Man-(1→4)-β-D-GlcNAc-(1→4)-α-D-GlcNAc-diphosphodolichol + GDP-α-D-mannose => α-D-Man-(1→3)-[α-D-Man-(1→6)]-α-D-Man-(1→4)-β-D-GlcNAc-(1→4)-α-D-GlcNAc-diphosphodolichol + H+ + GDP (EC 2.4.1.257; RXN-5463)
   enzyme: GDP-Man:Man2GlcNAc2-PP-dolichol alpha-1,6-mannosyltransferase, encoded by CSS0043357, CSS0023821, CSS0028209, CSS0033891
6. α-D-Man-(1→3)-[α-D-Man-(1→6)]-α-D-Man-(1→4)-β-D-GlcNAc-(1→4)-α-D-GlcNAc-diphosphodolichol + 2 GDP-α-D-mannose => α-D-Man-(1→2)-α-D-Man-(1→2)-α-D-Man-(1→3)-[α-D-Man-(1→6)]-β-D-Man-(1→4)-β-D-GlcNAc-(1→4)-α-D-GlcNAc-diphosphodolichol + 2 GDP + 2 H+ (EC 2.4.1.131; RXN-5464)
   enzyme: DP-Man:Man3GlcNAc2-PP-dolichol alpha-1,2-mannosyltransferase, encoded by CSS0044129, CSS0039953
7. α-D-Man-(1→2)-α-D-Man-(1→2)-α-D-Man-(1→3)-[α-D-Man-(1→6)]-β-D-Man-(1→4)-β-D-GlcNAc-(1→4)-α-D-GlcNAc-diphosphodolichol [in] => α-D-Man-(1→2)-α-D-Man-(1→2)-α-D-Man-(1→3)-[α-D-Man-(1→6)]-β-D-Man-(1→4)-β-D-GlcNAc-(1→4)-α-D-GlcNAc-diphosphodolichol [out] (RXN-16592)
   no enzyme is linked to this step in the database
8. GDP-α-D-mannose + a dolichyl phosphate => a dolichyl β-D-mannosyl phosphate + GDP (EC 2.4.1.83; 2.4.1.83-RXN)
   no enzyme is linked to this step in the database
9. a dolichyl β-D-mannosyl phosphate [in] => a dolichyl β-D-mannosyl phosphate [out] (RXN-16594)
   no enzyme is linked to this step in the database
10. α-D-Man-(1→2)-α-D-Man-(1→2)-α-D-Man-(1→3)-[α-D-Man-(1→6)]-β-D-Man-(1→4)-β-D-GlcNAc-(1→4)-α-D-GlcNAc-diphosphodolichol + a dolichyl β-D-mannosyl phosphate => α-D-Man-(1→2)-α-D-Man-(1→2)-α-D-Man-(1→3)-[α-D-Man-(1→3)-α-D-Man-(1→6)]-β-D-Man-(1→4)-β-D-GlcNAc-(1→4)-α-D-GlcNAc-diphosphodolichol + a dolichyl phosphate + H+ (EC 2.4.1.258; RXN-5466)
   enzyme: dolichyl-P-Man:Man5GlcNAc2-PP-dolichol alpha-1,3-mannosyltransferase, encoded by CSS0045492
   follows step 7
11. α-D-Man-(1→2)-α-D-Man-(1→2)-α-D-Man-(1→3)-[α-D-Man-(1→3)-α-D-Man-(1→6)]-β-D-Man-(1→4)-β-D-GlcNAc-(1→4)-α-D-GlcNAc-diphosphodolichol + a dolichyl β-D-mannosyl phosphate => α-D-Man-(1→2)-α-D-Man-(1→2)-α-D-Man-(1→3)-[α-D-Man-(1→2)-α-D-Man-(1→3)-α-D-Man-(1→6)]-β-D-Man-(1→4)-β-D-GlcNAc-(1→4)-α-D-GlcNAc-diphosphodolichol + a dolichyl phosphate + H+ (EC 2.4.1.259; RXN-5467)
   enzyme: (mannosyl)6-(N-acetylglucosaminyl)2-diphosphodolichol:dolichyl beta-D-mannosyl phosphate mannosyl transferase, encoded by CSS0021645, CSS0003229, CSS0014594
12. α-D-Man-(1→2)-α-D-Man-(1→2)-α-D-Man-(1→3)-[α-D-Man-(1→2)-α-D-Man-(1→3)-α-D-Man-(1→6)]-β-D-Man-(1→4)-β-D-GlcNAc-(1→4)-α-D-GlcNAc-diphosphodolichol + a dolichyl β-D-mannosyl phosphate => α-D-Man-a-(1→2)-α-D-Man-(1→2)-α-D-Man-(1→3)-[α-D-Man-(1→2)-α-D-Man-(1→3)-[α-D-Man-(1→6)]-α-D-Man-(1→6)]-β-D-Man-(1→4)-β-D-GlcNAc-(1→4)-α-D-GlcNAc-diphosphodolichol + a dolichyl phosphate + H+ (EC 2.4.1.260; RXN-5468)
   no enzyme is linked to this step in the database
13. α-D-Man-a-(1→2)-α-D-Man-(1→2)-α-D-Man-(1→3)-[α-D-Man-(1→2)-α-D-Man-(1→3)-[α-D-Man-(1→6)]-α-D-Man-(1→6)]-β-D-Man-(1→4)-β-D-GlcNAc-(1→4)-α-D-GlcNAc-diphosphodolichol + a dolichyl β-D-mannosyl phosphate => α-D-Man-(1→2)-α-D-Man-(1→2)-α-D-Man-(1→3)-[α-D-Man-(1→2)-α-D-Man-(1→3)-[α-D-Man-(1→2)-α-D-Man-(1→6)]-α-D-Man-(1→6)]-β-D-Man-(1→4)-β-D-GlcNAc-(1→4)-α-D-GlcNAc-diphosphodolichol + a dolichyl phosphate + H+ (EC 2.4.1.261; RXN-5469)
   enzyme: (mannosyl)8-(N-acetylglucosaminyl)2-diphosphodolichol:dolichyl beta-D-mannosyl phosphate mannosyl transferase, encoded by CSS0021645, CSS0003229, CSS0014594
14. a dolichyl phosphate + UDP-α-D-glucose => a dolichyl β-D-glucosyl phosphate + UDP (EC 2.4.1.117; 2.4.1.117-RXN)
   enzyme: UDP-glucose:dolichyl-phosphate glucosyltransferase, encoded by CSS0037407
15. a dolichyl β-D-glucosyl phosphate [in] => a dolichyl β-D-glucosyl phosphate [out] (RXN-16593)
   no enzyme is linked to this step in the database
16. α-D-Man-(1→2)-α-D-Man-(1→2)-α-D-Man-(1→3)-[α-D-Man-(1→2)-α-D-Man-(1→3)-[α-D-Man-(1→2)-α-D-Man-(1→6)]-α-D-Man-(1→6)]-β-D-Man-(1→4)-β-D-GlcNAc-(1→4)-α-D-GlcNAc-diphosphodolichol + a dolichyl β-D-glucosyl phosphate => α-D-Glc-(1→3)-α-D-Man-(1→2)-α-D-Man-(1→2)-α-D-Man-(1→3)-[α-D-Man-(1→2)-α-D-Man-(1→3)-[α-D-Man-(1→2)-α-D-Man-(1→6)]-α-D-Man-(1→6)]-β-D-Man-(1→4)-β-D-GlcNAc-(1→4)-α-D-GlcNAc-diphosphodolichol + a dolichyl phosphate + H+ (EC 2.4.1.267; RXN-5470)
   enzyme: (mannosyl)9-(N-acetylglucosaminyl)2-diphosphodolichol glucosyltransferase, encoded by CSS0043838, CSS0006515
   follows step 13
17. α-D-Glc-(1→3)-α-D-Man-(1→2)-α-D-Man-(1→2)-α-D-Man-(1→3)-[α-D-Man-(1→2)-α-D-Man-(1→3)-[α-D-Man-(1→2)-α-D-Man-(1→6)]-α-D-Man-(1→6)]-β-D-Man-(1→4)-β-D-GlcNAc-(1→4)-α-D-GlcNAc-diphosphodolichol + a dolichyl β-D-glucosyl phosphate => α-D-Glc-(1→3)-α-D-Glc-(1→3)-α-D-Man-(1→2)-α-D-Man-(1→2)-α-D-Man-(1→3)-[α-D-Man-(1→2)-α-D-Man-(1→3)-[α-D-Man-(1→2)-α-D-Man-(1→6)]-α-D-Man-(1→6)]-β-D-Man-(1→4)-β-D-GlcNAc-(1→4)-α-D-GlcNAc-diphosphodolichol + a dolichyl phosphate + H+ (EC 2.4.1.265; RXN-5471)
   no enzyme is linked to this step in the database
18. α-D-Glc-(1→3)-α-D-Glc-(1→3)-α-D-Man-(1→2)-α-D-Man-(1→2)-α-D-Man-(1→3)-[α-D-Man-(1→2)-α-D-Man-(1→3)-[α-D-Man-(1→2)-α-D-Man-(1→6)]-α-D-Man-(1→6)]-β-D-Man-(1→4)-β-D-GlcNAc-(1→4)-α-D-GlcNAc-diphosphodolichol + a dolichyl β-D-glucosyl phosphate => α-D-Glc-(1→2)-α-D-Glc-(1→3)-α-D-Glc-(1→3)-α-D-Man-(1→2)-α-D-Man-(1→2)-α-D-Man-(1→3)-[α-D-Man-(1→2)-α-D-Man-(1→3)-[α-D-Man-(1→2)-α-D-Man-(1→6)]-α-D-Man-(1→6)]-β-D-Man-(1→4)-β-D-GlcNAc-(1→4)-α-D-GlcNAc-diphosphodolichol + a dolichyl phosphate + H+ (EC 2.4.1.256; RXN-5472)
   enzyme: dolichyl-P-Glc:Glc2Man9GlcNAc2-PP-dolichol alpha-1,2-glucosyltransferase, encoded by CSS0035027
19. α-D-Glc-(1→2)-α-D-Glc-(1→3)-α-D-Glc-(1→3)-α-D-Man-(1→2)-α-D-Man-(1→2)-α-D-Man-(1→3)-[α-D-Man-(1→2)-α-D-Man-(1→3)-[α-D-Man-(1→2)-α-D-Man-(1→6)]-α-D-Man-(1→6)]-β-D-Man-(1→4)-β-D-GlcNAc-(1→4)-α-D-GlcNAc-diphosphodolichol + a [protein]-L-asparagine => a dolichyl diphosphate + Glc3Man9(GlcNAc)2-[protein] [in] + H+ [in] (EC 2.4.99.18; 2.4.1.119-RXN)
   no enzyme is linked to this step in the database

Genes (22): CSS0006579, CSS0010710, CSS0020755, CSS0001722, CSS0028761, CSS0034423, CSS0034904, CSS0016238, CSS0043357, CSS0023821, CSS0028209, CSS0033891, CSS0044129, CSS0039953, CSS0045492, CSS0021645, CSS0003229, CSS0014594, CSS0037407, CSS0043838, CSS0006515, CSS0035027
